Nitrogen metabolism - Streptomyces genisteinicus
KEGG pathway sgj00910
Organism: Streptomyces genisteinicus (Prokaryotes > Bacteria > Actinomycetota > Streptomyces)
Projected from a reference pathway through KEGG orthologs, so not all of it need apply to this organism.
Class: Metabolism > Energy metabolism

## Assimilatory nitrate reduction, nitrate => ammonia (module M00531, partly present)
(1) Nitrate <=> Nitrite. Nitrite + Acceptor + H2O <=> Nitrate + Reduced acceptor (R00798, EC 1.7.99.-). Catalysed by assimilatory nitrate reductase electron transfer subunit: IAG43_09820; assimilatory nitrate reductase catalytic subunit: IAG43_13060, IAG43_09780.
(2) Nitrite => Ammonia. Ammonia + 3 NAD+ + 2 H2O <=> Nitrite + 3 NADH + 3 H+ (R00787, EC 1.7.1.15). Catalysed by nitrite reductase (NADH) large subunit: nirB (IAG43_09825); nitrite reductase (NADH) small subunit: nirD (IAG43_09830).

## Further reactions
  Ammonia => L-Glutamine. ATP + L-Glutamate + Ammonia <=> ADP + Orthophosphate + L-Glutamine (R00253, EC 6.3.1.2). Catalysed by glutamine synthetase: IAG43_05390, glnA (IAG43_08455), IAG43_08510, IAG43_08680.
  L-Glutamate <=> Ammonia. L-Glutamate + NAD+ + H2O <=> 2-Oxoglutarate + Ammonia + NADH + H+ (R00243, EC 1.4.1.2, 1.4.1.3). Catalysed by glutamate dehydrogenase (NAD(P)+): IAG43_00740; glutamate dehydrogenase: IAG43_11940.
  L-Glutamate <=> Ammonia. L-Glutamate + NADP+ + H2O <=> 2-Oxoglutarate + Ammonia + NADPH + H+ (R00248, EC 1.4.1.13, 1.4.1.3, 1.4.1.4). Catalysed by glutamate dehydrogenase (NAD(P)+): IAG43_00740; glutamate dehydrogenase (NADP+): gdhA (IAG43_25150); glutamate synthase (NADPH) large chain: gltB (IAG43_07495); glutamate synthase (NADPH) small chain: IAG43_07490.
  L-Glutamine => L-Glutamate. 2 L-Glutamate + NADP+ <=> L-Glutamine + 2-Oxoglutarate + NADPH + H+ (R00114, EC 1.4.1.13). Catalysed by glutamate synthase (NADPH) large chain: gltB; glutamate synthase (NADPH) small chain: IAG43_07490.
  CO2 => HCO3-. HCO3- + H+ <=> CO2 + H2O (R10092, EC 4.2.1.1). Catalysed by carbonic anhydrase: IAG43_13130, IAG43_16970, IAG43_07830.
  2-Nitropropane => Nitrite. Ethylnitronate + Oxygen + Reduced FMN <=> Acetaldehyde + Nitrite + FMN + H2O (R00025, EC 1.13.12.16). Catalysed by nitronate monooxygenase: IAG43_10020.

## Other genes on the map
  IAG43_11855: NarK/NasA family nitrate transporter [K02575]
  IAG43_09630: NarK/NasA family nitrate transporter [K02575]
